5-phospho-alpha-D-ribose 1-diphosphate biosynthesis in Bradyrhizobium shewense

Class: Metabolic intermediate biosynthesis. Proteins placed by automatic annotation (unreviewed entries).

Sub-pathway: 5-phospho-alpha-D-ribose 1-diphosphate from D-ribose 5-phosphate (route I)
Step 1 of 1: ribose-phosphate diphosphokinase (EC 2.7.6.1). Genes: prs (GA0061098_1008234, A0A1C3WM57)
  D-ribose 5-phosphate + ATP = 5-phospho-alpha-D-ribose 1-diphosphate + AMP + H(+) [RHEA:15609]

Sub-pathway: 5-phospho-alpha-D-ribose 1-diphosphate from D-ribose 5-phosphate (route II)
Step 3 of 3: ribose 1,5-bisphosphate phosphokinase (EC 2.7.4.23). Genes: phnN (GA0061098_1003112, A0A1C3V142)
  alpha-D-ribose 1,5-bisphosphate + ATP = 5-phospho-alpha-D-ribose 1-diphosphate + ADP [RHEA:20109]

Not placed at a step:
Member: phosphopentomutase (EC 5.4.2.7). Genes: deoB (GA0061098_1014163, A0A1C3XED5)
  2-deoxy-alpha-D-ribose 1-phosphate = 2-deoxy-D-ribose 5-phosphate [RHEA:27658]
  alpha-D-ribose 1-phosphate = D-ribose 5-phosphate [RHEA:18793]
